Fatty acid elongation in Mycobacterium sp. JS623
Subsystem of KBase model GCF_000328565.1, a genome-scale metabolic model of Mycobacterium sp. JS623. It holds 17 reactions and 76 genes.
The model file names no subsystems; reactions are grouped by the subsystem or pathway that their identifiers have in BiGG, VMH, KEGG or MetaCyc, so a group may be only a fragment of its pathway.

1. (S)-3-Hydroxyhexadecanoyl-CoA:NAD+ oxidoreductase, EC 1.1.1.211, 1.1.1.35
   NAD + (S)-3-Hydroxyhexadecanoyl-CoA ⇌ NADH + H+ + 3-Oxopalmitoyl-CoA  (cytosol)
   Genes: MYCSM_RS26505 and MYCSM_RS20910 and MYCSM_RS02560 and MYCSM_RS21060 and MYCSM_RS22070 and MYCSM_RS08025
   KEGG R04737

2. myristoyl-CoA:acetylCoA C-myristoyltransferase, EC 2.3.1.155, 2.3.1.16
   Acetyl-CoA + Myristoyl-CoA ⇌ CoA + 3-Oxopalmitoyl-CoA  (cytosol)
   Genes: MYCSM_RS26510 or (MYCSM_RS13270 and MYCSM_RS21580 and MYCSM_RS31835 and MYCSM_RS21810 and MYCSM_RS24635 and MYCSM_RS24065 and MYCSM_RS22330 and MYCSM_RS22410 and MYCSM_RS10070 and MYCSM_RS22065 and MYCSM_RS25845 and MYCSM_RS00970 and MYCSM_RS17165 and MYCSM_RS24550 and MYCSM_RS10005 and MYCSM_RS28080)
   KEGG R03991

3. Hexanoyl-CoA:acetyl-CoA C-acyltransferase, EC 2.3.1.16
   Acetyl-CoA + Hexanoyl-CoA ⇌ CoA + 3-Oxooctanoyl-CoA  (cytosol)
   Genes: MYCSM_RS26510 or (MYCSM_RS13270 and MYCSM_RS21580 and MYCSM_RS31835 and MYCSM_RS24635 and MYCSM_RS24065 and MYCSM_RS22330 and MYCSM_RS22410 and MYCSM_RS00970 and MYCSM_RS22065 and MYCSM_RS10070 and MYCSM_RS25845 and MYCSM_RS17165 and MYCSM_RS24550 and MYCSM_RS21810 and MYCSM_RS10005 and MYCSM_RS28080)
   KEGG R04747

4. (S)-Hydroxyoctanoyl-CoA:NAD+ oxidoreductase, EC 1.1.1.211, 1.1.1.35
   NAD + (S)-Hydroxyoctanoyl-CoA ⇌ NADH + H+ + 3-Oxooctanoyl-CoA  (cytosol)
   Genes: MYCSM_RS26505 and MYCSM_RS20910 and MYCSM_RS02560 and MYCSM_RS21060 and MYCSM_RS22070 and MYCSM_RS08025
   KEGG R04745

5. (S)-Hydroxydecanoyl-CoA hydro-lyase, EC 4.2.1.17, 4.2.1.74
   (S)-Hydroxydecanoyl-CoA ⇌ H2O + (2E)-Decenoyl-CoA  (cytosol)
   Genes: MYCSM_RS21815 and MYCSM_RS22455 and MYCSM_RS21125 and MYCSM_RS10065 and MYCSM_RS10040 and MYCSM_RS16060 and MYCSM_RS05900 and MYCSM_RS04645 and MYCSM_RS21065 and MYCSM_RS15195 and MYCSM_RS10045 and MYCSM_RS01715 and MYCSM_RS10080 and MYCSM_RS24060 and MYCSM_RS30385 and MYCSM_RS07385 and MYCSM_RS27730 and MYCSM_RS14635 and MYCSM_RS22580 and MYCSM_RS08030 and MYCSM_RS22445 and MYCSM_RS27605 and MYCSM_RS23990 and MYCSM_RS04655 and MYCSM_RS30710 and MYCSM_RS29730 and MYCSM_RS24840 and MYCSM_RS20935 and MYCSM_RS00805 and MYCSM_RS15240 and MYCSM_RS21875 and MYCSM_RS10095 and MYCSM_RS05575 and MYCSM_RS22095 and MYCSM_RS26060 and MYCSM_RS06800 and MYCSM_RS10050 and MYCSM_RS22440 and MYCSM_RS11895 and MYCSM_RS10495 and MYCSM_RS04315 and MYCSM_RS06230 and MYCSM_RS18955 and MYCSM_RS03245 and MYCSM_RS02470 and MYCSM_RS13910
   KEGG R04744

6. (S)-3-Hydroxydodecanoyl-CoA hydro-lyase, EC 4.2.1.17, 4.2.1.74
   (S)-3-Hydroxydodecanoyl-CoA ⇌ H2O + (2E)-Dodecenoyl-CoA  (cytosol)
   Genes: MYCSM_RS21815 and MYCSM_RS22455 and MYCSM_RS21125 and MYCSM_RS10065 and MYCSM_RS10040 and MYCSM_RS16060 and MYCSM_RS05900 and MYCSM_RS04645 and MYCSM_RS21065 and MYCSM_RS15195 and MYCSM_RS24060 and MYCSM_RS01715 and MYCSM_RS10080 and MYCSM_RS30385 and MYCSM_RS10045 and MYCSM_RS07385 and MYCSM_RS27730 and MYCSM_RS14635 and MYCSM_RS22580 and MYCSM_RS22445 and MYCSM_RS23990 and MYCSM_RS08030 and MYCSM_RS27605 and MYCSM_RS04655 and MYCSM_RS30710 and MYCSM_RS29730 and MYCSM_RS24840 and MYCSM_RS21875 and MYCSM_RS20935 and MYCSM_RS10095 and MYCSM_RS15240 and MYCSM_RS00805 and MYCSM_RS05575 and MYCSM_RS22095 and MYCSM_RS26060 and MYCSM_RS06800 and MYCSM_RS22440 and MYCSM_RS10050 and MYCSM_RS11895 and MYCSM_RS04315 and MYCSM_RS10495 and MYCSM_RS03245 and MYCSM_RS18955 and MYCSM_RS06230 and MYCSM_RS02470 and MYCSM_RS13910
   KEGG R04170

7. (S)-3-Hydroxytetradecanoyl-CoA:NAD+ oxidoreductase, EC 1.1.1.211, 1.1.1.35
   NAD + (S)-3-Hydroxytetradecanoyl-CoA ⇌ NADH + H+ + 3-Oxotetradecanoyl-CoA  (cytosol)
   Genes: MYCSM_RS26505 and MYCSM_RS20910 and MYCSM_RS21060 and MYCSM_RS02560 and MYCSM_RS22070 and MYCSM_RS08025
   KEGG R04739

8. Lauroyl-CoA:acetyl-CoA C-acyltransferase, EC 2.3.1.16
   Acetyl-CoA + Lauroyl-CoA ⇌ CoA + 3-Oxotetradecanoyl-CoA  (cytosol)
   Genes: MYCSM_RS26510 or (MYCSM_RS13270 and MYCSM_RS21580 and MYCSM_RS31835 and MYCSM_RS21810 and MYCSM_RS22330 and MYCSM_RS24065 and MYCSM_RS24635 and MYCSM_RS22410 and MYCSM_RS10070 and MYCSM_RS00970 and MYCSM_RS25845 and MYCSM_RS22065 and MYCSM_RS17165 and MYCSM_RS24550 and MYCSM_RS10005 and MYCSM_RS28080)
   KEGG R03858

9. (S)-3-Hydroxyhexadecanoyl-CoA hydro-lyase, EC 4.2.1.17, 4.2.1.74
   (S)-3-Hydroxyhexadecanoyl-CoA ⇌ H2O + (2E)-Hexadecenoyl-CoA  (cytosol)
   Genes: MYCSM_RS21815 and MYCSM_RS22455 and MYCSM_RS21125 and MYCSM_RS10065 and MYCSM_RS10040 and MYCSM_RS16060 and MYCSM_RS05900 and MYCSM_RS04645 and MYCSM_RS21065 and MYCSM_RS15195 and MYCSM_RS10045 and MYCSM_RS01715 and MYCSM_RS24060 and MYCSM_RS30385 and MYCSM_RS10080 and MYCSM_RS07385 and MYCSM_RS27730 and MYCSM_RS14635 and MYCSM_RS22580 and MYCSM_RS22445 and MYCSM_RS08030 and MYCSM_RS27605 and MYCSM_RS23990 and MYCSM_RS04655 and MYCSM_RS30710 and MYCSM_RS29730 and MYCSM_RS24840 and MYCSM_RS20935 and MYCSM_RS00805 and MYCSM_RS15240 and MYCSM_RS21875 and MYCSM_RS10095 and MYCSM_RS05575 and MYCSM_RS22095 and MYCSM_RS26060 and MYCSM_RS06800 and MYCSM_RS10050 and MYCSM_RS22440 and MYCSM_RS11895 and MYCSM_RS04315 and MYCSM_RS10495 and MYCSM_RS18955 and MYCSM_RS06230 and MYCSM_RS03245 and MYCSM_RS02470 and MYCSM_RS13910
   KEGG R04738

10. (S)-Hydroxydecanoyl-CoA:NAD+ oxidoreductase, EC 1.1.1.211, 1.1.1.35
   NAD + (S)-Hydroxydecanoyl-CoA ⇌ NADH + H+ + 3-Oxodecanoyl-CoA  (cytosol)
   Genes: MYCSM_RS26505 and MYCSM_RS20910 and MYCSM_RS21060 and MYCSM_RS02560 and MYCSM_RS22070 and MYCSM_RS08025
   KEGG R04743

11. Octanoyl-CoA:acetyl-CoA C-acyltransferase, EC 2.3.1.16
   Acetyl-CoA + Octanoyl-CoA ⇌ CoA + 3-Oxodecanoyl-CoA  (cytosol)
   Genes: MYCSM_RS26510 or (MYCSM_RS13270 and MYCSM_RS21580 and MYCSM_RS31835 and MYCSM_RS24635 and MYCSM_RS22330 and MYCSM_RS24065 and MYCSM_RS21810 and MYCSM_RS22410 and MYCSM_RS00970 and MYCSM_RS22065 and MYCSM_RS10070 and MYCSM_RS25845 and MYCSM_RS17165 and MYCSM_RS24550 and MYCSM_RS10005 and MYCSM_RS28080)
   KEGG R03778

12. (S)-Hydroxyoctanoyl-CoA hydro-lyase, EC 4.2.1.17, 4.2.1.74
   (S)-Hydroxyoctanoyl-CoA ⇌ H2O + (2E)-Octenoyl-CoA  (cytosol)
   Genes: MYCSM_RS21815 and MYCSM_RS22455 and MYCSM_RS21125 and MYCSM_RS10065 and MYCSM_RS10040 and MYCSM_RS16060 and MYCSM_RS05900 and MYCSM_RS04645 and MYCSM_RS21065 and MYCSM_RS15195 and MYCSM_RS24060 and MYCSM_RS01715 and MYCSM_RS10080 and MYCSM_RS30385 and MYCSM_RS10045 and MYCSM_RS07385 and MYCSM_RS27730 and MYCSM_RS14635 and MYCSM_RS22580 and MYCSM_RS22445 and MYCSM_RS23990 and MYCSM_RS27605 and MYCSM_RS08030 and MYCSM_RS04655 and MYCSM_RS30710 and MYCSM_RS29730 and MYCSM_RS24840 and MYCSM_RS21875 and MYCSM_RS20935 and MYCSM_RS15240 and MYCSM_RS10095 and MYCSM_RS00805 and MYCSM_RS05575 and MYCSM_RS22095 and MYCSM_RS26060 and MYCSM_RS06800 and MYCSM_RS22440 and MYCSM_RS10050 and MYCSM_RS11895 and MYCSM_RS04315 and MYCSM_RS10495 and MYCSM_RS03245 and MYCSM_RS18955 and MYCSM_RS06230 and MYCSM_RS02470 and MYCSM_RS13910
   KEGG R04746

13. Decanoyl-CoA:acetyl-CoA C-acyltransferase, EC 2.3.1.16
   Acetyl-CoA + Decanoyl-CoA ⇌ CoA + 3-Oxododecanoyl-CoA  (cytosol)
   Genes: MYCSM_RS26510 or (MYCSM_RS13270 and MYCSM_RS21580 and MYCSM_RS31835 and MYCSM_RS21810 and MYCSM_RS24635 and MYCSM_RS24065 and MYCSM_RS22330 and MYCSM_RS22410 and MYCSM_RS10070 and MYCSM_RS22065 and MYCSM_RS25845 and MYCSM_RS00970 and MYCSM_RS17165 and MYCSM_RS24550 and MYCSM_RS10005 and MYCSM_RS28080)
   KEGG R04742

14. (S)-3-Hydroxydodecanoyl-CoA:NAD+ oxidoreductase, EC 1.1.1.211, 1.1.1.35
   NAD + (S)-3-Hydroxydodecanoyl-CoA ⇌ NADH + H+ + 3-Oxododecanoyl-CoA  (cytosol)
   Genes: MYCSM_RS26505 and MYCSM_RS20910 and MYCSM_RS21060 and MYCSM_RS02560 and MYCSM_RS22070 and MYCSM_RS08025
   KEGG R04741

15. (S)-Hydroxyhexanoyl-CoA:NAD+ oxidoreductase, EC 1.1.1.211, 1.1.1.35
   NAD + (S)-Hydroxyhexanoyl-CoA ⇌ NADH + H+ + 3-Oxohexanoyl-CoA  (cytosol)
   Genes: MYCSM_RS26505 and MYCSM_RS20910 and MYCSM_RS21060 and MYCSM_RS02560 and MYCSM_RS22070 and MYCSM_RS08025
   KEGG R04748

16. butanoyl-CoA:acetyl-CoA C-butanoyltransferase, EC 2.3.1.16, 2.3.1.9
   Acetyl-CoA + Butyryl-CoA ⇌ CoA + 3-Oxohexanoyl-CoA  (cytosol)
   Genes: MYCSM_RS26510 or (MYCSM_RS13270 and MYCSM_RS21580 and MYCSM_RS31835 and MYCSM_RS24065 and MYCSM_RS22330 and MYCSM_RS24635 and MYCSM_RS21810 and MYCSM_RS22410 and MYCSM_RS00970 and MYCSM_RS22065 and MYCSM_RS25845 and MYCSM_RS10070 and MYCSM_RS17165 and MYCSM_RS24550 and MYCSM_RS10005 and MYCSM_RS28080) or (MYCSM_RS13270 and MYCSM_RS25505 and MYCSM_RS31835 and MYCSM_RS27765 and MYCSM_RS15905 and MYCSM_RS09890 and MYCSM_RS21490 and MYCSM_RS24065 and MYCSM_RS22330 and MYCSM_RS21810 and MYCSM_RS22410 and MYCSM_RS32015 and MYCSM_RS00970 and MYCSM_RS22065 and MYCSM_RS10070 and MYCSM_RS17165 and MYCSM_RS07790 and MYCSM_RS24550 and MYCSM_RS10005 and MYCSM_RS28080)
   KEGG R01177

17. (S)-3-Hydroxytetradecanoyl-CoA hydro-lyase, EC 4.2.1.17, 4.2.1.74
   (S)-3-Hydroxytetradecanoyl-CoA ⇌ H2O + (2E)-Tetradecenoyl-CoA  (cytosol)
   Genes: MYCSM_RS21815 and MYCSM_RS22455 and MYCSM_RS21125 and MYCSM_RS10065 and MYCSM_RS10040 and MYCSM_RS16060 and MYCSM_RS05900 and MYCSM_RS04645 and MYCSM_RS21065 and MYCSM_RS15195 and MYCSM_RS24060 and MYCSM_RS01715 and MYCSM_RS10080 and MYCSM_RS30385 and MYCSM_RS10045 and MYCSM_RS07385 and MYCSM_RS27730 and MYCSM_RS14635 and MYCSM_RS22580 and MYCSM_RS08030 and MYCSM_RS23990 and MYCSM_RS22445 and MYCSM_RS27605 and MYCSM_RS04655 and MYCSM_RS30710 and MYCSM_RS29730 and MYCSM_RS24840 and MYCSM_RS21875 and MYCSM_RS20935 and MYCSM_RS10095 and MYCSM_RS15240 and MYCSM_RS00805 and MYCSM_RS05575 and MYCSM_RS22095 and MYCSM_RS26060 and MYCSM_RS06800 and MYCSM_RS22440 and MYCSM_RS10050 and MYCSM_RS11895 and MYCSM_RS04315 and MYCSM_RS10495 and MYCSM_RS03245 and MYCSM_RS18955 and MYCSM_RS06230 and MYCSM_RS02470 and MYCSM_RS13910
   KEGG R04740

Genes: MYCSM_RS26505, MYCSM_RS20910, MYCSM_RS02560, MYCSM_RS21060, MYCSM_RS22070, MYCSM_RS08025, MYCSM_RS26510, MYCSM_RS13270, MYCSM_RS21580, MYCSM_RS31835, MYCSM_RS24635, MYCSM_RS24065, MYCSM_RS22330, MYCSM_RS22410, MYCSM_RS00970, MYCSM_RS22065, MYCSM_RS10070, MYCSM_RS25845, MYCSM_RS17165, MYCSM_RS24550, MYCSM_RS21810, MYCSM_RS10005, MYCSM_RS28080, MYCSM_RS21815, MYCSM_RS22455, MYCSM_RS21125, MYCSM_RS10065, MYCSM_RS10040, MYCSM_RS16060, MYCSM_RS05900, MYCSM_RS04645, MYCSM_RS21065, MYCSM_RS15195, MYCSM_RS10045, MYCSM_RS01715, MYCSM_RS10080, MYCSM_RS24060, MYCSM_RS30385, MYCSM_RS07385, MYCSM_RS27730, MYCSM_RS14635, MYCSM_RS22580, MYCSM_RS08030, MYCSM_RS22445, MYCSM_RS27605, MYCSM_RS23990, MYCSM_RS04655, MYCSM_RS30710, MYCSM_RS29730, MYCSM_RS24840, MYCSM_RS20935, MYCSM_RS00805, MYCSM_RS15240, MYCSM_RS21875, MYCSM_RS10095, MYCSM_RS05575, MYCSM_RS22095, MYCSM_RS26060, MYCSM_RS06800, MYCSM_RS10050, MYCSM_RS22440, MYCSM_RS11895, MYCSM_RS10495, MYCSM_RS04315, MYCSM_RS06230, MYCSM_RS18955, MYCSM_RS03245, MYCSM_RS02470, MYCSM_RS13910, MYCSM_RS25505, MYCSM_RS27765, MYCSM_RS15905, MYCSM_RS09890, MYCSM_RS21490, MYCSM_RS32015, MYCSM_RS07790